# Secondary metabolism > phenolics > flavonoid biosynthesis > flavones

Organism: Citrus clementina
Source: MapMan bin assignment (PLAZA 5.0)

Secondary metabolism > phenolics > flavonoid biosynthesis > flavones > type-II flavone synthase (2):
LOC18048151, LOC18048154

Identifier: 9.2.2.4
Parent bin: Secondary metabolism > phenolics > flavonoid biosynthesis
Child terms with annotated genes: Secondary metabolism > phenolics > flavonoid biosynthesis > flavones > type-II flavone synthase (2)
